Organism: Manihot esculenta

Inferred computationally, by protein orthology, from the curated rice pathway; names of forms and residue numbers follow that pathway's proteins.

Steps (the source gives no order; links and order are inferred where one step's product is used by another):

1. Physical interaction of GPA3 with VPS9A
Inputs: LOC110619277 [trans-Golgi network membrane] + Homologues of VPS9a [cytosol]
Outputs: GPA3-VPS9a complex [trans-Golgi network membrane]
Where:
  Homologues of VPS9a = any of LOC110600130, LOC110609460
  GPA3-VPS9a complex = complex of LOC110619277, Homologues of VPS9a
Next: step 2, step 3

2. Conversion of Rab5a:GDP into Rab5a:GTP
Inputs: Rab5a:GDP [Golgi-associated vesicle] + GTP [cytosol]
Outputs: Rab5a:GTP [Golgi-associated vesicle] + GDP [cytosol]
Activated by: GPA3-VPS9a complex [trans-Golgi network membrane]
Where:
  Rab5a:GDP = complex of Homologues of Rab5a, GDP
  Homologues of Rab5a = any of Manes.16G053863.v8.1, LOC110612198
  Rab5a:GTP = complex of Homologues of Rab5a, GTP
Next: step 3

3. Physical interaction of GPA3 with Rab5a via VPS9a
Inputs: GPA3-VPS9a complex [trans-Golgi network membrane] + Rab5a:GTP [Golgi-associated vesicle]
Outputs: GPA3-VPS9a-Rab5a:GTP [Golgi-associated vesicle]
Where:
  GPA3-VPS9a-Rab5a:GTP = complex of GPA3-VPS9a complex, Rab5a:GTP

4. Synthesis of highly branched alpha-glucan
Inputs: a 1,4-alpha-D-glucan
Outputs: a 1,4-alpha-D-glucan
Takes place in: plastid stroma
Catalysed by: BE, 1,4-alpha-glucan branching enzyme activity (EC 2.4.1.18)
Where:
  a 1,4-alpha-D-glucan = (1->4)-alpha-D-glucan
  BE = any of LOC110614985, Homologues of SBEIII
  Homologues of SBEIII = any of LOC110621058, LOC110622777
Next: step 7, step 5

5. Synthesis of amylose
Inputs: ADP-alpha-D-glucose + a 1,4-alpha-D-glucan
Outputs: ADP + amylose
Takes place in: plastid stroma
Catalysed by: Homologues of WAXY, alpha-1,4-glucan glucosyltransferase (NDP-glucose donor) activity (EC 2.4.1.242)
Where:
  ADP-alpha-D-glucose = ADP alpha-D-glucoside
  Homologues of WAXY = any of LOC110627580, LOC110609003
Next: step 6

6. Conversion of amylose to amylopectin
Inputs: amylose
Outputs: amylopectin
Takes place in: plastid stroma

7. Synthesis of amylopectin
Inputs: a 1,4-alpha-D-glucan
Outputs: amylopectin
Takes place in: plastid stroma
Catalysed by: LOC110624912, isoamylase activity (EC 3.2.1.68)

Members (sub-pathways included) (38): LOC110600130, LOC110600404, LOC110600833, LOC110600907, LOC110601577, LOC110601811, LOC110601941, LOC110603572, LOC110604224, LOC110604543, LOC110605118, LOC110605383, LOC110606912, LOC110607081, LOC110608695, LOC110609003, LOC110609460, LOC110611469, LOC110611636, LOC110611966, LOC110612198, LOC110614985, LOC110615721, LOC110618188, LOC110619277, LOC110620717, LOC110621058, LOC110621177, LOC110622777, LOC110624912, LOC110625013, LOC110626256, LOC110627453, LOC110627580, LOC110629533, Manes.16G053863.v8.1, Manes.17G038908.v8.1, Manes.17G038964.v8.1

These steps make up the pathway: Regulatory network of nutrient accumulation
Plant Reactome R-MES-9626305

Parent pathway: Seed development
Child pathways:
- Starch biosynthesis